ecHepG2 (ecModels, ecHepG2): Beta oxidation of even-chain fatty acids (mitochondrial) (part 1 of 2)
Organism: Homo sapiens
383 reactions and 11 genes.

1. (arm) (arm_HMR_3107)
   docosanoyl-CoA + FAD → pmet_HMR_3107  (mitochondria)
   Genes: ACADVL or ACADM or ACAD9

2. (No1) (HMR_3107No1)
   6.825e-06 prot_P49748 [extracellular] + pmet_HMR_3107 [mitochondria] → (2E)-docosenoyl-CoA [mitochondria] + FADH2 [mitochondria]
   Genes: ACADVL

3. (arm) (arm_HMR_3108)
   (2E)-docosenoyl-CoA + H2O → pmet_HMR_3108  (mitochondria)
   Genes: HADHA or ECHS1

4. (No1) (HMR_3108No1)
   2.3837e-06 prot_P40939 [extracellular] + pmet_HMR_3108 [mitochondria] → 3-hydroxydocosanoyl-CoA [mitochondria]
   Genes: HADHA

5. (arm) (arm_HMR_3109)
   3-hydroxydocosanoyl-CoA + NAD+ → pmet_HMR_3109  (mitochondria)
   Genes: HSD17B10 or HADHA or HADH

6. (No1) (HMR_3109No1)
   1.5288e-07 prot_Q99714 [extracellular] + pmet_HMR_3109 [mitochondria] → 3-oxodocosanoyl-CoA [mitochondria] + H+ [mitochondria] + NADH [mitochondria]
   Genes: HSD17B10

7. (arm) (arm_HMR_3110)
   3-oxodocosanoyl-CoA + CoA → pmet_HMR_3110  (mitochondria)
   Genes: HADHA or HADHB or ACAA2

8. (No1) (HMR_3110No1)
   2.3837e-06 prot_P40939 [extracellular] + pmet_HMR_3110 [mitochondria] → acetyl-CoA [mitochondria] + eicosanoyl-CoA [mitochondria]
   Genes: HADHA

9. (arm) (arm_HMR_3111)
   eicosanoyl-CoA + FAD → pmet_HMR_3111  (mitochondria)
   Genes: ACADVL or ACADM or ACAD9

10. (No1) (HMR_3111No1)
   6.825e-06 prot_P49748 [extracellular] + pmet_HMR_3111 [mitochondria] → (2E)-eicosenoyl-CoA [mitochondria] + FADH2 [mitochondria]
   Genes: ACADVL

11. (arm) (arm_HMR_3112)
   (2E)-eicosenoyl-CoA + H2O → pmet_HMR_3112  (mitochondria)
   Genes: HADHA or ECHS1

12. (No1) (HMR_3112No1)
   2.3837e-06 prot_P40939 [extracellular] + pmet_HMR_3112 [mitochondria] → 3-hydroxyeicosanoyl-CoA [mitochondria]
   Genes: HADHA

13. (arm) (arm_HMR_3113)
   3-hydroxyeicosanoyl-CoA + NAD+ → pmet_HMR_3113  (mitochondria)
   Genes: HSD17B10 or HADHA or HADH

14. (No1) (HMR_3113No1)
   1.5288e-07 prot_Q99714 [extracellular] + pmet_HMR_3113 [mitochondria] → 3-oxoeicosanoyl-CoA [mitochondria] + H+ [mitochondria] + NADH [mitochondria]
   Genes: HSD17B10

15. (arm) (arm_HMR_3114)
   3-oxoeicosanoyl-CoA + CoA → pmet_HMR_3114  (mitochondria)
   Genes: HADHA or HADHB or ACAA2

16. (No1) (HMR_3114No1)
   2.3837e-06 prot_P40939 [extracellular] + pmet_HMR_3114 [mitochondria] → acetyl-CoA [mitochondria] + stearoyl-CoA [mitochondria]
   Genes: HADHA

17. (arm) (arm_HMR_3115)
   FAD + stearoyl-CoA → pmet_HMR_3115  (mitochondria)
   Genes: ACADVL or ACADM or ACAD9

18. (No1) (HMR_3115No1)
   6.825e-06 prot_P49748 [extracellular] + pmet_HMR_3115 [mitochondria] → (2E)-octadecenoyl-CoA [mitochondria] + FADH2 [mitochondria]
   Genes: ACADVL

19. (arm) (arm_HMR_3116)
   (2E)-octadecenoyl-CoA + H2O → pmet_HMR_3116  (mitochondria)
   Genes: HADHA or ECHS1

20. (No1) (HMR_3116No1)
   2.3837e-06 prot_P40939 [extracellular] + pmet_HMR_3116 [mitochondria] → 3-hydroxyoctadecanoyl-CoA [mitochondria]
   Genes: HADHA

21. (arm) (arm_HMR_3117)
   3-hydroxyoctadecanoyl-CoA + NAD+ → pmet_HMR_3117  (mitochondria)
   Genes: HSD17B10 or HADHA or HADH

22. (No1) (HMR_3117No1)
   1.5288e-07 prot_Q99714 [extracellular] + pmet_HMR_3117 [mitochondria] → 3-oxooctadecanoyl-CoA [mitochondria] + H+ [mitochondria] + NADH [mitochondria]
   Genes: HSD17B10

23. (arm) (arm_HMR_3118)
   3-oxooctadecanoyl-CoA + CoA → pmet_HMR_3118  (mitochondria)
   Genes: HADHA or HADHB or ACAA2

24. (No1) (HMR_3118No1)
   2.3837e-06 prot_P40939 [extracellular] + pmet_HMR_3118 [mitochondria] → acetyl-CoA [mitochondria] + palmitoyl-CoA [mitochondria]
   Genes: HADHA

25. (arm) (arm_HMR_3121)
   FAD + palmitoyl-CoA → pmet_HMR_3121  (mitochondria)
   Genes: ACADVL or ACADM or ACAD9

26. (No1) (HMR_3121No1)
   0.00012801 prot_P49748 [extracellular] + pmet_HMR_3121 [mitochondria] → (2E)-hexadecenoyl-CoA [mitochondria] + FADH2 [mitochondria]
   Genes: ACADVL

27. (arm) (arm_HMR_3122)
   (2E)-hexadecenoyl-CoA + H2O → pmet_HMR_3122  (mitochondria)
   Genes: HADHA or ECHS1

28. (No1) (HMR_3122No1)
   2.3837e-06 prot_P40939 [extracellular] + pmet_HMR_3122 [mitochondria] → (S)-3-hydroxyhexadecanoyl-CoA [mitochondria]
   Genes: HADHA

29. (arm) (arm_HMR_3123)
   (S)-3-hydroxyhexadecanoyl-CoA + NAD+ → pmet_HMR_3123  (mitochondria)
   Genes: HSD17B10 or HADHA or HADH

30. (No1) (HMR_3123No1)
   1.5288e-07 prot_Q99714 [extracellular] + pmet_HMR_3123 [mitochondria] → 3-oxopalmitoyl-CoA [mitochondria] + H+ [mitochondria] + NADH [mitochondria]
   Genes: HSD17B10

31. (arm) (arm_HMR_3125)
   3-oxopalmitoyl-CoA + CoA → pmet_HMR_3125  (mitochondria)
   Genes: HADHA or HADHB or ACAA2

32. (No1) (HMR_3125No1)
   2.3837e-06 prot_P40939 [extracellular] + pmet_HMR_3125 [mitochondria] → acetyl-CoA [mitochondria] + myristoyl-CoA [mitochondria]
   Genes: HADHA

33. (arm) (arm_HMR_3128)
   FAD + myristoyl-CoA → pmet_HMR_3128  (mitochondria)
   Genes: ACADVL or ACADM or ACAD9

34. (No1) (HMR_3128No1)
   6.825e-06 prot_P49748 [extracellular] + pmet_HMR_3128 [mitochondria] → (2E)-tetradecenoyl-CoA [mitochondria] + FADH2 [mitochondria]
   Genes: ACADVL

35. (arm) (arm_HMR_3129)
   (2E)-tetradecenoyl-CoA + H2O → pmet_HMR_3129  (mitochondria)
   Genes: HADHA or ECHS1

36. (No1) (HMR_3129No1)
   2.3837e-06 prot_P40939 [extracellular] + pmet_HMR_3129 [mitochondria] → (S)-3-hydroxytetradecanoyl-CoA [mitochondria]
   Genes: HADHA

37. (arm) (arm_HMR_3130)
   (S)-3-hydroxytetradecanoyl-CoA + NAD+ → pmet_HMR_3130  (mitochondria)
   Genes: HSD17B10 or HADHA or HADH

38. (No1) (HMR_3130No1)
   1.5288e-07 prot_Q99714 [extracellular] + pmet_HMR_3130 [mitochondria] → 3-oxotetradecanoyl-CoA [mitochondria] + H+ [mitochondria] + NADH [mitochondria]
   Genes: HSD17B10

39. (arm) (arm_HMR_3132)
   3-oxotetradecanoyl-CoA + CoA → pmet_HMR_3132  (mitochondria)
   Genes: HADHA or HADHB or ACAA2

40. (No1) (HMR_3132No1)
   2.3837e-06 prot_P40939 [extracellular] + pmet_HMR_3132 [mitochondria] → acetyl-CoA [mitochondria] + lauroyl-CoA [mitochondria]
   Genes: HADHA

41. (arm) (arm_HMR_3135)
   FAD + lauroyl-CoA → pmet_HMR_3135  (mitochondria)
   Genes: ACADVL or ACADM or ACAD9

42. (No1) (HMR_3135No1)
   6.825e-06 prot_P49748 [extracellular] + pmet_HMR_3135 [mitochondria] → (2E)-dodecenoyl-CoA [mitochondria] + FADH2 [mitochondria]
   Genes: ACADVL

43. (arm) (arm_HMR_3136)
   (2E)-dodecenoyl-CoA + H2O → pmet_HMR_3136  (mitochondria)
   Genes: HADHA or ECHS1

44. (No1) (HMR_3136No1)
   2.3837e-06 prot_P40939 [extracellular] + pmet_HMR_3136 [mitochondria] → (S)-3-hydroxydodecanoyl-CoA [mitochondria]
   Genes: HADHA

45. (arm) (arm_HMR_3137)
   (S)-3-hydroxydodecanoyl-CoA + NAD+ → pmet_HMR_3137  (mitochondria)
   Genes: HSD17B10 or HADHA or HADH

46. (No1) (HMR_3137No1)
   1.5288e-07 prot_Q99714 [extracellular] + pmet_HMR_3137 [mitochondria] → 3-oxododecanoyl-CoA [mitochondria] + H+ [mitochondria] + NADH [mitochondria]
   Genes: HSD17B10

47. (arm) (arm_HMR_3139)
   3-oxododecanoyl-CoA + CoA → pmet_HMR_3139  (mitochondria)
   Genes: HADHA or HADHB or ACAA2

48. (No1) (HMR_3139No1)
   2.3837e-06 prot_P40939 [extracellular] + pmet_HMR_3139 [mitochondria] → acetyl-CoA [mitochondria] + decanoyl-CoA [mitochondria]
   Genes: HADHA

49. (arm) (arm_HMR_3142)
   decanoyl-CoA + FAD → pmet_HMR_3142  (mitochondria)
   Genes: ACADM or ACAD9

50. (No1) (HMR_3142No1)
   2.3742e-05 prot_P11310 [extracellular] + pmet_HMR_3142 [mitochondria] → (2E)-decenoyl-CoA [mitochondria] + FADH2 [mitochondria]
   Genes: ACADM

51. (arm) (arm_HMR_3143)
   (2E)-decenoyl-CoA + H2O → pmet_HMR_3143  (mitochondria)
   Genes: HADHA or ECHS1

52. (No1) (HMR_3143No1)
   2.3837e-06 prot_P40939 [extracellular] + pmet_HMR_3143 [mitochondria] → (S)-hydroxydecanoyl-CoA [mitochondria]
   Genes: HADHA

53. (arm) (arm_HMR_3144)
   (S)-hydroxydecanoyl-CoA + NAD+ → pmet_HMR_3144  (mitochondria)
   Genes: HSD17B10 or HADHA or HADH

54. (No1) (HMR_3144No1)
   1.5288e-07 prot_Q99714 [extracellular] + pmet_HMR_3144 [mitochondria] → 3-oxodecanoyl-CoA [mitochondria] + H+ [mitochondria] + NADH [mitochondria]
   Genes: HSD17B10

55. (arm) (arm_HMR_3146)
   3-oxodecanoyl-CoA + CoA → pmet_HMR_3146  (mitochondria)
   Genes: HADHA or HADHB or ACAA2

56. (No1) (HMR_3146No1)
   2.3837e-06 prot_P40939 [extracellular] + pmet_HMR_3146 [mitochondria] → acetyl-CoA [mitochondria] + octanoyl-CoA [mitochondria]
   Genes: HADHA

57. (arm) (arm_HMR_3149)
   FAD + octanoyl-CoA → pmet_HMR_3149  (mitochondria)
   Genes: ACADM or ACAD9

58. (No1) (HMR_3149No1)
   1.4468e-05 prot_P11310 [extracellular] + pmet_HMR_3149 [mitochondria] → (2E)-octenoyl-CoA [mitochondria] + FADH2 [mitochondria]
   Genes: ACADM

59. (arm) (arm_HMR_3150)
   (2E)-octenoyl-CoA + H2O → pmet_HMR_3150  (mitochondria)
   Genes: HADHA or ECHS1

60. (No1) (HMR_3150No1)
   2.3837e-06 prot_P40939 [extracellular] + pmet_HMR_3150 [mitochondria] → (S)-hydroxyoctanoyl-CoA [mitochondria]
   Genes: HADHA

61. (arm) (arm_HMR_3151)
   (S)-hydroxyoctanoyl-CoA + NAD+ → pmet_HMR_3151  (mitochondria)
   Genes: HSD17B10 or HADHA or HADH

62. (No1) (HMR_3151No1)
   1.5288e-07 prot_Q99714 [extracellular] + pmet_HMR_3151 [mitochondria] → 3-oxooctanoyl-CoA [mitochondria] + H+ [mitochondria] + NADH [mitochondria]
   Genes: HSD17B10

63. (arm) (arm_HMR_3153)
   3-oxooctanoyl-CoA + CoA → pmet_HMR_3153  (mitochondria)
   Genes: HADHA or HADHB or ACAA2

64. (No1) (HMR_3153No1)
   2.3837e-06 prot_P40939 [extracellular] + pmet_HMR_3153 [mitochondria] → acetyl-CoA [mitochondria] + hexanoyl-CoA [mitochondria]
   Genes: HADHA

65. (No1) (HMR_3156No1)
   FAD [mitochondria] + hexanoyl-CoA [mitochondria] + 1.6534e-05 prot_P45954 [extracellular] → (2E)-hexenoyl-CoA [mitochondria] + FADH2 [mitochondria]
   Genes: ACADSB

66. (arm) (arm_HMR_3157)
   (2E)-hexenoyl-CoA + H2O → pmet_HMR_3157  (mitochondria)
   Genes: HADHA or ECHS1

67. (No1) (HMR_3157No1)
   2.3837e-06 prot_P40939 [extracellular] + pmet_HMR_3157 [mitochondria] → (S)-hydroxyhexanoyl-CoA [mitochondria]
   Genes: HADHA

68. (arm) (arm_HMR_3158)
   (S)-hydroxyhexanoyl-CoA + NAD+ → pmet_HMR_3158  (mitochondria)
   Genes: HSD17B10 or HADHA or HADH

69. (No1) (HMR_3158No1)
   1.5288e-07 prot_Q99714 [extracellular] + pmet_HMR_3158 [mitochondria] → 3-oxohexanoyl-CoA [mitochondria] + H+ [mitochondria] + NADH [mitochondria]
   Genes: HSD17B10

70. (arm) (arm_HMR_3160)
   3-oxohexanoyl-CoA + CoA → pmet_HMR_3160  (mitochondria)
   Genes: HADHA or HADHB or ACAA2

71. (No1) (HMR_3160No1)
   2.3837e-06 prot_P40939 [extracellular] + pmet_HMR_3160 [mitochondria] → acetyl-CoA [mitochondria] + butyryl-CoA [mitochondria]
   Genes: HADHA

72. (No2) (HMR_3160No2)
   1.8769e-05 prot_P55084 [extracellular] + pmet_HMR_3160 [mitochondria] → acetyl-CoA [mitochondria] + butyryl-CoA [mitochondria]
   Genes: HADHB

73. (No3) (HMR_3160No3)
   1.8769e-05 prot_P42765 [extracellular] + pmet_HMR_3160 [mitochondria] → acetyl-CoA [mitochondria] + butyryl-CoA [mitochondria]
   Genes: ACAA2

74. (No2) (HMR_3158No2)
   2.3837e-06 prot_P40939 [extracellular] + pmet_HMR_3158 [mitochondria] → 3-oxohexanoyl-CoA [mitochondria] + H+ [mitochondria] + NADH [mitochondria]
   Genes: HADHA

75. (No3) (HMR_3158No3)
   1.5288e-07 prot_Q16836 [extracellular] + pmet_HMR_3158 [mitochondria] → 3-oxohexanoyl-CoA [mitochondria] + H+ [mitochondria] + NADH [mitochondria]
   Genes: HADH

76. (No2) (HMR_3157No2)
   4.9017e-08 prot_P30084 [extracellular] + pmet_HMR_3157 [mitochondria] → (S)-hydroxyhexanoyl-CoA [mitochondria]
   Genes: ECHS1

77. (No2) (HMR_3153No2)
   1.8769e-05 prot_P55084 [extracellular] + pmet_HMR_3153 [mitochondria] → acetyl-CoA [mitochondria] + hexanoyl-CoA [mitochondria]
   Genes: HADHB

78. (No3) (HMR_3153No3)
   1.8769e-05 prot_P42765 [extracellular] + pmet_HMR_3153 [mitochondria] → acetyl-CoA [mitochondria] + hexanoyl-CoA [mitochondria]
   Genes: ACAA2

79. (No2) (HMR_3151No2)
   2.3837e-06 prot_P40939 [extracellular] + pmet_HMR_3151 [mitochondria] → 3-oxooctanoyl-CoA [mitochondria] + H+ [mitochondria] + NADH [mitochondria]
   Genes: HADHA

80. (No3) (HMR_3151No3)
   1.5288e-07 prot_Q16836 [extracellular] + pmet_HMR_3151 [mitochondria] → 3-oxooctanoyl-CoA [mitochondria] + H+ [mitochondria] + NADH [mitochondria]
   Genes: HADH

81. (No2) (HMR_3150No2)
   4.9017e-08 prot_P30084 [extracellular] + pmet_HMR_3150 [mitochondria] → (S)-hydroxyoctanoyl-CoA [mitochondria]
   Genes: ECHS1

82. (No2) (HMR_3149No2)
   2.8637e-08 prot_Q9H845 [extracellular] + pmet_HMR_3149 [mitochondria] → (2E)-octenoyl-CoA [mitochondria] + FADH2 [mitochondria]
   Genes: ACAD9

83. (No2) (HMR_3146No2)
   1.8769e-05 prot_P55084 [extracellular] + pmet_HMR_3146 [mitochondria] → acetyl-CoA [mitochondria] + octanoyl-CoA [mitochondria]
   Genes: HADHB

84. (No3) (HMR_3146No3)
   1.8769e-05 prot_P42765 [extracellular] + pmet_HMR_3146 [mitochondria] → acetyl-CoA [mitochondria] + octanoyl-CoA [mitochondria]
   Genes: ACAA2

85. (No2) (HMR_3144No2)
   2.3837e-06 prot_P40939 [extracellular] + pmet_HMR_3144 [mitochondria] → 3-oxodecanoyl-CoA [mitochondria] + H+ [mitochondria] + NADH [mitochondria]
   Genes: HADHA

86. (No3) (HMR_3144No3)
   1.5288e-07 prot_Q16836 [extracellular] + pmet_HMR_3144 [mitochondria] → 3-oxodecanoyl-CoA [mitochondria] + H+ [mitochondria] + NADH [mitochondria]
   Genes: HADH

87. (No2) (HMR_3143No2)
   4.9017e-08 prot_P30084 [extracellular] + pmet_HMR_3143 [mitochondria] → (S)-hydroxydecanoyl-CoA [mitochondria]
   Genes: ECHS1

88. (No2) (HMR_3142No2)
   2.8637e-08 prot_Q9H845 [extracellular] + pmet_HMR_3142 [mitochondria] → (2E)-decenoyl-CoA [mitochondria] + FADH2 [mitochondria]
   Genes: ACAD9

89. (No2) (HMR_3139No2)
   1.8769e-05 prot_P55084 [extracellular] + pmet_HMR_3139 [mitochondria] → acetyl-CoA [mitochondria] + decanoyl-CoA [mitochondria]
   Genes: HADHB

90. (No3) (HMR_3139No3)
   1.8769e-05 prot_P42765 [extracellular] + pmet_HMR_3139 [mitochondria] → acetyl-CoA [mitochondria] + decanoyl-CoA [mitochondria]
   Genes: ACAA2

91. (No2) (HMR_3137No2)
   2.3837e-06 prot_P40939 [extracellular] + pmet_HMR_3137 [mitochondria] → 3-oxododecanoyl-CoA [mitochondria] + H+ [mitochondria] + NADH [mitochondria]
   Genes: HADHA

92. (No3) (HMR_3137No3)
   1.5288e-07 prot_Q16836 [extracellular] + pmet_HMR_3137 [mitochondria] → 3-oxododecanoyl-CoA [mitochondria] + H+ [mitochondria] + NADH [mitochondria]
   Genes: HADH

93. (No2) (HMR_3136No2)
   4.9017e-08 prot_P30084 [extracellular] + pmet_HMR_3136 [mitochondria] → (S)-3-hydroxydodecanoyl-CoA [mitochondria]
   Genes: ECHS1

94. (No2) (HMR_3135No2)
   1.4468e-05 prot_P11310 [extracellular] + pmet_HMR_3135 [mitochondria] → (2E)-dodecenoyl-CoA [mitochondria] + FADH2 [mitochondria]
   Genes: ACADM

95. (No3) (HMR_3135No3)
   2.8637e-08 prot_Q9H845 [extracellular] + pmet_HMR_3135 [mitochondria] → (2E)-dodecenoyl-CoA [mitochondria] + FADH2 [mitochondria]
   Genes: ACAD9

96. (No2) (HMR_3132No2)
   1.8769e-05 prot_P55084 [extracellular] + pmet_HMR_3132 [mitochondria] → acetyl-CoA [mitochondria] + lauroyl-CoA [mitochondria]
   Genes: HADHB

97. (No3) (HMR_3132No3)
   1.8769e-05 prot_P42765 [extracellular] + pmet_HMR_3132 [mitochondria] → acetyl-CoA [mitochondria] + lauroyl-CoA [mitochondria]
   Genes: ACAA2

98. (No2) (HMR_3130No2)
   2.3837e-06 prot_P40939 [extracellular] + pmet_HMR_3130 [mitochondria] → 3-oxotetradecanoyl-CoA [mitochondria] + H+ [mitochondria] + NADH [mitochondria]
   Genes: HADHA

99. (No3) (HMR_3130No3)
   1.5288e-07 prot_Q16836 [extracellular] + pmet_HMR_3130 [mitochondria] → 3-oxotetradecanoyl-CoA [mitochondria] + H+ [mitochondria] + NADH [mitochondria]
   Genes: HADH

100. (No2) (HMR_3129No2)
   4.9017e-08 prot_P30084 [extracellular] + pmet_HMR_3129 [mitochondria] → (S)-3-hydroxytetradecanoyl-CoA [mitochondria]
   Genes: ECHS1

101. (No2) (HMR_3128No2)
   1.4468e-05 prot_P11310 [extracellular] + pmet_HMR_3128 [mitochondria] → (2E)-tetradecenoyl-CoA [mitochondria] + FADH2 [mitochondria]
   Genes: ACADM

102. (No3) (HMR_3128No3)
   2.8637e-08 prot_Q9H845 [extracellular] + pmet_HMR_3128 [mitochondria] → (2E)-tetradecenoyl-CoA [mitochondria] + FADH2 [mitochondria]
   Genes: ACAD9

103. (No2) (HMR_3125No2)
   1.8769e-05 prot_P55084 [extracellular] + pmet_HMR_3125 [mitochondria] → acetyl-CoA [mitochondria] + myristoyl-CoA [mitochondria]
   Genes: HADHB

104. (No3) (HMR_3125No3)
   1.8769e-05 prot_P42765 [extracellular] + pmet_HMR_3125 [mitochondria] → acetyl-CoA [mitochondria] + myristoyl-CoA [mitochondria]
   Genes: ACAA2

105. (No2) (HMR_3123No2)
   2.3837e-06 prot_P40939 [extracellular] + pmet_HMR_3123 [mitochondria] → 3-oxopalmitoyl-CoA [mitochondria] + H+ [mitochondria] + NADH [mitochondria]
   Genes: HADHA

106. (No3) (HMR_3123No3)
   1.5288e-07 prot_Q16836 [extracellular] + pmet_HMR_3123 [mitochondria] → 3-oxopalmitoyl-CoA [mitochondria] + H+ [mitochondria] + NADH [mitochondria]
   Genes: HADH

107. (No2) (HMR_3122No2)
   4.9017e-08 prot_P30084 [extracellular] + pmet_HMR_3122 [mitochondria] → (S)-3-hydroxyhexadecanoyl-CoA [mitochondria]
   Genes: ECHS1

108. (No2) (HMR_3121No2)
   1.4468e-05 prot_P11310 [extracellular] + pmet_HMR_3121 [mitochondria] → (2E)-hexadecenoyl-CoA [mitochondria] + FADH2 [mitochondria]
   Genes: ACADM

109. (No3) (HMR_3121No3)
   2.8637e-08 prot_Q9H845 [extracellular] + pmet_HMR_3121 [mitochondria] → (2E)-hexadecenoyl-CoA [mitochondria] + FADH2 [mitochondria]
   Genes: ACAD9

110. (No2) (HMR_3118No2)
   1.8769e-05 prot_P55084 [extracellular] + pmet_HMR_3118 [mitochondria] → acetyl-CoA [mitochondria] + palmitoyl-CoA [mitochondria]
   Genes: HADHB

111. (No3) (HMR_3118No3)
   1.8769e-05 prot_P42765 [extracellular] + pmet_HMR_3118 [mitochondria] → acetyl-CoA [mitochondria] + palmitoyl-CoA [mitochondria]
   Genes: ACAA2

112. (No2) (HMR_3117No2)
   2.3837e-06 prot_P40939 [extracellular] + pmet_HMR_3117 [mitochondria] → 3-oxooctadecanoyl-CoA [mitochondria] + H+ [mitochondria] + NADH [mitochondria]
   Genes: HADHA

113. (No3) (HMR_3117No3)
   1.5288e-07 prot_Q16836 [extracellular] + pmet_HMR_3117 [mitochondria] → 3-oxooctadecanoyl-CoA [mitochondria] + H+ [mitochondria] + NADH [mitochondria]
   Genes: HADH

114. (No2) (HMR_3116No2)
   4.9017e-08 prot_P30084 [extracellular] + pmet_HMR_3116 [mitochondria] → 3-hydroxyoctadecanoyl-CoA [mitochondria]
   Genes: ECHS1

115. (No2) (HMR_3115No2)
   1.4468e-05 prot_P11310 [extracellular] + pmet_HMR_3115 [mitochondria] → (2E)-octadecenoyl-CoA [mitochondria] + FADH2 [mitochondria]
   Genes: ACADM

116. (No3) (HMR_3115No3)
   2.8637e-08 prot_Q9H845 [extracellular] + pmet_HMR_3115 [mitochondria] → (2E)-octadecenoyl-CoA [mitochondria] + FADH2 [mitochondria]
   Genes: ACAD9

117. (No2) (HMR_3114No2)
   1.8769e-05 prot_P55084 [extracellular] + pmet_HMR_3114 [mitochondria] → acetyl-CoA [mitochondria] + stearoyl-CoA [mitochondria]
   Genes: HADHB

118. (No3) (HMR_3114No3)
   1.8769e-05 prot_P42765 [extracellular] + pmet_HMR_3114 [mitochondria] → acetyl-CoA [mitochondria] + stearoyl-CoA [mitochondria]
   Genes: ACAA2

119. (No2) (HMR_3113No2)
   2.3837e-06 prot_P40939 [extracellular] + pmet_HMR_3113 [mitochondria] → 3-oxoeicosanoyl-CoA [mitochondria] + H+ [mitochondria] + NADH [mitochondria]
   Genes: HADHA

120. (No3) (HMR_3113No3)
   1.5288e-07 prot_Q16836 [extracellular] + pmet_HMR_3113 [mitochondria] → 3-oxoeicosanoyl-CoA [mitochondria] + H+ [mitochondria] + NADH [mitochondria]
   Genes: HADH

121. (No2) (HMR_3112No2)
   4.9017e-08 prot_P30084 [extracellular] + pmet_HMR_3112 [mitochondria] → 3-hydroxyeicosanoyl-CoA [mitochondria]
   Genes: ECHS1

122. (No2) (HMR_3111No2)
   1.4468e-05 prot_P11310 [extracellular] + pmet_HMR_3111 [mitochondria] → (2E)-eicosenoyl-CoA [mitochondria] + FADH2 [mitochondria]
   Genes: ACADM

123. (No3) (HMR_3111No3)
   2.8637e-08 prot_Q9H845 [extracellular] + pmet_HMR_3111 [mitochondria] → (2E)-eicosenoyl-CoA [mitochondria] + FADH2 [mitochondria]
   Genes: ACAD9

124. (No2) (HMR_3110No2)
   1.8769e-05 prot_P55084 [extracellular] + pmet_HMR_3110 [mitochondria] → acetyl-CoA [mitochondria] + eicosanoyl-CoA [mitochondria]
   Genes: HADHB

125. (No3) (HMR_3110No3)
   1.8769e-05 prot_P42765 [extracellular] + pmet_HMR_3110 [mitochondria] → acetyl-CoA [mitochondria] + eicosanoyl-CoA [mitochondria]
   Genes: ACAA2

126. (No2) (HMR_3109No2)
   2.3837e-06 prot_P40939 [extracellular] + pmet_HMR_3109 [mitochondria] → 3-oxodocosanoyl-CoA [mitochondria] + H+ [mitochondria] + NADH [mitochondria]
   Genes: HADHA

127. (No3) (HMR_3109No3)
   1.5288e-07 prot_Q16836 [extracellular] + pmet_HMR_3109 [mitochondria] → 3-oxodocosanoyl-CoA [mitochondria] + H+ [mitochondria] + NADH [mitochondria]
   Genes: HADH

128. (No2) (HMR_3108No2)
   4.9017e-08 prot_P30084 [extracellular] + pmet_HMR_3108 [mitochondria] → 3-hydroxydocosanoyl-CoA [mitochondria]
   Genes: ECHS1

129. (No2) (HMR_3107No2)
   1.4468e-05 prot_P11310 [extracellular] + pmet_HMR_3107 [mitochondria] → (2E)-docosenoyl-CoA [mitochondria] + FADH2 [mitochondria]
   Genes: ACADM

130. (No3) (HMR_3107No3)
   2.8637e-08 prot_Q9H845 [extracellular] + pmet_HMR_3107 [mitochondria] → (2E)-docosenoyl-CoA [mitochondria] + FADH2 [mitochondria]
   Genes: ACAD9

131. (arm) (arm_HMR_3398)
   (9E)-tetradecenoyl-CoA + 6 CoA + 5 FAD + 6 H2O + 6 NAD+ → pmet_HMR_3398  (mitochondria)
   Genes: ACAA1 or HSD17B10 or ACADVL or HADHA or ACADM or ECHS1 or HADHB or HADH or ACAA2 or ACAD9

132. (No1) (HMR_3398No1)
   1.8769e-05 prot_P09110 [extracellular] + pmet_HMR_3398 [mitochondria] → 7 acetyl-CoA [mitochondria] + 5 FADH2 [mitochondria] + 6 H+ [mitochondria] + 6 NADH [mitochondria]
   Genes: ACAA1

133. (No2) (HMR_3398No2)
   9.1726e-07 prot_Q99714 [extracellular] + pmet_HMR_3398 [mitochondria] → 7 acetyl-CoA [mitochondria] + 5 FADH2 [mitochondria] + 6 H+ [mitochondria] + 6 NADH [mitochondria]
   Genes: HSD17B10

134. (No3) (HMR_3398No3)
   6.825e-06 prot_P49748 [extracellular] + pmet_HMR_3398 [mitochondria] → 7 acetyl-CoA [mitochondria] + 5 FADH2 [mitochondria] + 6 H+ [mitochondria] + 6 NADH [mitochondria]
   Genes: ACADVL

135. (No4) (HMR_3398No4)
   2.3837e-06 prot_P40939 [extracellular] + pmet_HMR_3398 [mitochondria] → 7 acetyl-CoA [mitochondria] + 5 FADH2 [mitochondria] + 6 H+ [mitochondria] + 6 NADH [mitochondria]
   Genes: HADHA

136. (No5) (HMR_3398No5)
   1.4468e-05 prot_P11310 [extracellular] + pmet_HMR_3398 [mitochondria] → 7 acetyl-CoA [mitochondria] + 5 FADH2 [mitochondria] + 6 H+ [mitochondria] + 6 NADH [mitochondria]
   Genes: ACADM

137. (No6) (HMR_3398No6)
   4.9017e-08 prot_P30084 [extracellular] + pmet_HMR_3398 [mitochondria] → 7 acetyl-CoA [mitochondria] + 5 FADH2 [mitochondria] + 6 H+ [mitochondria] + 6 NADH [mitochondria]
   Genes: ECHS1

138. (No7) (HMR_3398No7)
   1.8769e-05 prot_P55084 [extracellular] + pmet_HMR_3398 [mitochondria] → 7 acetyl-CoA [mitochondria] + 5 FADH2 [mitochondria] + 6 H+ [mitochondria] + 6 NADH [mitochondria]
   Genes: HADHB

139. (No8) (HMR_3398No8)
   9.1726e-07 prot_Q16836 [extracellular] + pmet_HMR_3398 [mitochondria] → 7 acetyl-CoA [mitochondria] + 5 FADH2 [mitochondria] + 6 H+ [mitochondria] + 6 NADH [mitochondria]
   Genes: HADH

140. (No9) (HMR_3398No9)
   1.8769e-05 prot_P42765 [extracellular] + pmet_HMR_3398 [mitochondria] → 7 acetyl-CoA [mitochondria] + 5 FADH2 [mitochondria] + 6 H+ [mitochondria] + 6 NADH [mitochondria]
   Genes: ACAA2

141. (No10) (HMR_3398No10)
   2.8637e-08 prot_Q9H845 [extracellular] + pmet_HMR_3398 [mitochondria] → 7 acetyl-CoA [mitochondria] + 5 FADH2 [mitochondria] + 6 H+ [mitochondria] + 6 NADH [mitochondria]
   Genes: ACAD9

142. (arm) (arm_HMR_3406)
   (13Z)-octadecenoyl-CoA + 8 CoA + 7 FAD + 8 H2O + 8 NAD+ → pmet_HMR_3406  (mitochondria)
   Genes: ACAA1 or HSD17B10 or ACADVL or HADHA or ACADM or ECHS1 or HADHB or HADH or ACAA2 or ACAD9

143. (No1) (HMR_3406No1)
   1.8769e-05 prot_P09110 [extracellular] + pmet_HMR_3406 [mitochondria] → 9 acetyl-CoA [mitochondria] + 7 FADH2 [mitochondria] + 8 H+ [mitochondria] + 8 NADH [mitochondria]
   Genes: ACAA1

144. (No2) (HMR_3406No2)
   1.223e-06 prot_Q99714 [extracellular] + pmet_HMR_3406 [mitochondria] → 9 acetyl-CoA [mitochondria] + 7 FADH2 [mitochondria] + 8 H+ [mitochondria] + 8 NADH [mitochondria]
   Genes: HSD17B10

145. (No3) (HMR_3406No3)
   6.825e-06 prot_P49748 [extracellular] + pmet_HMR_3406 [mitochondria] → 9 acetyl-CoA [mitochondria] + 7 FADH2 [mitochondria] + 8 H+ [mitochondria] + 8 NADH [mitochondria]
   Genes: ACADVL

146. (No4) (HMR_3406No4)
   2.3837e-06 prot_P40939 [extracellular] + pmet_HMR_3406 [mitochondria] → 9 acetyl-CoA [mitochondria] + 7 FADH2 [mitochondria] + 8 H+ [mitochondria] + 8 NADH [mitochondria]
   Genes: HADHA

147. (No5) (HMR_3406No5)
   1.4468e-05 prot_P11310 [extracellular] + pmet_HMR_3406 [mitochondria] → 9 acetyl-CoA [mitochondria] + 7 FADH2 [mitochondria] + 8 H+ [mitochondria] + 8 NADH [mitochondria]
   Genes: ACADM

148. (No6) (HMR_3406No6)
   4.9017e-08 prot_P30084 [extracellular] + pmet_HMR_3406 [mitochondria] → 9 acetyl-CoA [mitochondria] + 7 FADH2 [mitochondria] + 8 H+ [mitochondria] + 8 NADH [mitochondria]
   Genes: ECHS1

149. (No7) (HMR_3406No7)
   1.8769e-05 prot_P55084 [extracellular] + pmet_HMR_3406 [mitochondria] → 9 acetyl-CoA [mitochondria] + 7 FADH2 [mitochondria] + 8 H+ [mitochondria] + 8 NADH [mitochondria]
   Genes: HADHB

150. (No8) (HMR_3406No8)
   1.223e-06 prot_Q16836 [extracellular] + pmet_HMR_3406 [mitochondria] → 9 acetyl-CoA [mitochondria] + 7 FADH2 [mitochondria] + 8 H+ [mitochondria] + 8 NADH [mitochondria]
   Genes: HADH

151. (No9) (HMR_3406No9)
   1.8769e-05 prot_P42765 [extracellular] + pmet_HMR_3406 [mitochondria] → 9 acetyl-CoA [mitochondria] + 7 FADH2 [mitochondria] + 8 H+ [mitochondria] + 8 NADH [mitochondria]
   Genes: ACAA2

152. (No10) (HMR_3406No10)
   2.8637e-08 prot_Q9H845 [extracellular] + pmet_HMR_3406 [mitochondria] → 9 acetyl-CoA [mitochondria] + 7 FADH2 [mitochondria] + 8 H+ [mitochondria] + 8 NADH [mitochondria]
   Genes: ACAD9

153. (arm) (arm_HMR_3407)
   (9E)-octadecenoyl-CoA + 8 CoA + 7 FAD + 8 H2O + 8 NAD+ → pmet_HMR_3407  (mitochondria)
   Genes: ACAA1 or HSD17B10 or ACADVL or HADHA or ACADM or ECHS1 or HADHB or HADH or ACAA2 or ACAD9

154. (No1) (HMR_3407No1)
   1.8769e-05 prot_P09110 [extracellular] + pmet_HMR_3407 [mitochondria] → 9 acetyl-CoA [mitochondria] + 7 FADH2 [mitochondria] + 8 H+ [mitochondria] + 8 NADH [mitochondria]
   Genes: ACAA1

155. (No2) (HMR_3407No2)
   1.223e-06 prot_Q99714 [extracellular] + pmet_HMR_3407 [mitochondria] → 9 acetyl-CoA [mitochondria] + 7 FADH2 [mitochondria] + 8 H+ [mitochondria] + 8 NADH [mitochondria]
   Genes: HSD17B10

156. (No3) (HMR_3407No3)
   6.825e-06 prot_P49748 [extracellular] + pmet_HMR_3407 [mitochondria] → 9 acetyl-CoA [mitochondria] + 7 FADH2 [mitochondria] + 8 H+ [mitochondria] + 8 NADH [mitochondria]
   Genes: ACADVL

157. (No4) (HMR_3407No4)
   2.3837e-06 prot_P40939 [extracellular] + pmet_HMR_3407 [mitochondria] → 9 acetyl-CoA [mitochondria] + 7 FADH2 [mitochondria] + 8 H+ [mitochondria] + 8 NADH [mitochondria]
   Genes: HADHA

158. (No5) (HMR_3407No5)
   1.4468e-05 prot_P11310 [extracellular] + pmet_HMR_3407 [mitochondria] → 9 acetyl-CoA [mitochondria] + 7 FADH2 [mitochondria] + 8 H+ [mitochondria] + 8 NADH [mitochondria]
   Genes: ACADM

159. (No6) (HMR_3407No6)
   4.9017e-08 prot_P30084 [extracellular] + pmet_HMR_3407 [mitochondria] → 9 acetyl-CoA [mitochondria] + 7 FADH2 [mitochondria] + 8 H+ [mitochondria] + 8 NADH [mitochondria]
   Genes: ECHS1

160. (No7) (HMR_3407No7)
   1.8769e-05 prot_P55084 [extracellular] + pmet_HMR_3407 [mitochondria] → 9 acetyl-CoA [mitochondria] + 7 FADH2 [mitochondria] + 8 H+ [mitochondria] + 8 NADH [mitochondria]
   Genes: HADHB

161. (No8) (HMR_3407No8)
   1.223e-06 prot_Q16836 [extracellular] + pmet_HMR_3407 [mitochondria] → 9 acetyl-CoA [mitochondria] + 7 FADH2 [mitochondria] + 8 H+ [mitochondria] + 8 NADH [mitochondria]
   Genes: HADH

162. (No9) (HMR_3407No9)
   1.8769e-05 prot_P42765 [extracellular] + pmet_HMR_3407 [mitochondria] → 9 acetyl-CoA [mitochondria] + 7 FADH2 [mitochondria] + 8 H+ [mitochondria] + 8 NADH [mitochondria]
   Genes: ACAA2

163. (No10) (HMR_3407No10)
   2.8637e-08 prot_Q9H845 [extracellular] + pmet_HMR_3407 [mitochondria] → 9 acetyl-CoA [mitochondria] + 7 FADH2 [mitochondria] + 8 H+ [mitochondria] + 8 NADH [mitochondria]
   Genes: ACAD9

164. (arm) (arm_HMR_3408)
   (7Z)-octadecenoyl-CoA + 8 CoA + 7 FAD + 8 H2O + 8 NAD+ → pmet_HMR_3408  (mitochondria)
   Genes: ACAA1 or HSD17B10 or ACADVL or HADHA or ACADM or ECHS1 or HADHB or HADH or ACAA2 or ACAD9

165. (No1) (HMR_3408No1)
   1.8769e-05 prot_P09110 [extracellular] + pmet_HMR_3408 [mitochondria] → 9 acetyl-CoA [mitochondria] + 7 FADH2 [mitochondria] + 8 H+ [mitochondria] + 8 NADH [mitochondria]
   Genes: ACAA1

166. (No2) (HMR_3408No2)
   1.223e-06 prot_Q99714 [extracellular] + pmet_HMR_3408 [mitochondria] → 9 acetyl-CoA [mitochondria] + 7 FADH2 [mitochondria] + 8 H+ [mitochondria] + 8 NADH [mitochondria]
   Genes: HSD17B10

167. (No3) (HMR_3408No3)
   6.825e-06 prot_P49748 [extracellular] + pmet_HMR_3408 [mitochondria] → 9 acetyl-CoA [mitochondria] + 7 FADH2 [mitochondria] + 8 H+ [mitochondria] + 8 NADH [mitochondria]
   Genes: ACADVL

168. (No4) (HMR_3408No4)
   2.3837e-06 prot_P40939 [extracellular] + pmet_HMR_3408 [mitochondria] → 9 acetyl-CoA [mitochondria] + 7 FADH2 [mitochondria] + 8 H+ [mitochondria] + 8 NADH [mitochondria]
   Genes: HADHA

169. (No5) (HMR_3408No5)
   1.4468e-05 prot_P11310 [extracellular] + pmet_HMR_3408 [mitochondria] → 9 acetyl-CoA [mitochondria] + 7 FADH2 [mitochondria] + 8 H+ [mitochondria] + 8 NADH [mitochondria]
   Genes: ACADM

170. (No6) (HMR_3408No6)
   4.9017e-08 prot_P30084 [extracellular] + pmet_HMR_3408 [mitochondria] → 9 acetyl-CoA [mitochondria] + 7 FADH2 [mitochondria] + 8 H+ [mitochondria] + 8 NADH [mitochondria]
   Genes: ECHS1

171. (No7) (HMR_3408No7)
   1.8769e-05 prot_P55084 [extracellular] + pmet_HMR_3408 [mitochondria] → 9 acetyl-CoA [mitochondria] + 7 FADH2 [mitochondria] + 8 H+ [mitochondria] + 8 NADH [mitochondria]
   Genes: HADHB

172. (No8) (HMR_3408No8)
   1.223e-06 prot_Q16836 [extracellular] + pmet_HMR_3408 [mitochondria] → 9 acetyl-CoA [mitochondria] + 7 FADH2 [mitochondria] + 8 H+ [mitochondria] + 8 NADH [mitochondria]
   Genes: HADH

173. (No9) (HMR_3408No9)
   1.8769e-05 prot_P42765 [extracellular] + pmet_HMR_3408 [mitochondria] → 9 acetyl-CoA [mitochondria] + 7 FADH2 [mitochondria] + 8 H+ [mitochondria] + 8 NADH [mitochondria]
   Genes: ACAA2

174. (No10) (HMR_3408No10)
   2.8637e-08 prot_Q9H845 [extracellular] + pmet_HMR_3408 [mitochondria] → 9 acetyl-CoA [mitochondria] + 7 FADH2 [mitochondria] + 8 H+ [mitochondria] + 8 NADH [mitochondria]
   Genes: ACAD9

175. (arm) (arm_HMR_3409)
   (6Z,9Z)-octadecadienoyl-CoA + 8 CoA + 6 FAD + 8 H2O + 8 NAD+ → pmet_HMR_3409  (mitochondria)
   Genes: ACAA1 or HSD17B10 or ACADVL or HADHA or ACADM or ECHS1 or HADHB or HADH or ACAA2 or ACAD9

176. (No1) (HMR_3409No1)
   1.8769e-05 prot_P09110 [extracellular] + pmet_HMR_3409 [mitochondria] → 9 acetyl-CoA [mitochondria] + 6 FADH2 [mitochondria] + 8 H+ [mitochondria] + 8 NADH [mitochondria]
   Genes: ACAA1

177. (No2) (HMR_3409No2)
   1.223e-06 prot_Q99714 [extracellular] + pmet_HMR_3409 [mitochondria] → 9 acetyl-CoA [mitochondria] + 6 FADH2 [mitochondria] + 8 H+ [mitochondria] + 8 NADH [mitochondria]
   Genes: HSD17B10

178. (No3) (HMR_3409No3)
   6.825e-06 prot_P49748 [extracellular] + pmet_HMR_3409 [mitochondria] → 9 acetyl-CoA [mitochondria] + 6 FADH2 [mitochondria] + 8 H+ [mitochondria] + 8 NADH [mitochondria]
   Genes: ACADVL

179. (No4) (HMR_3409No4)
   2.3837e-06 prot_P40939 [extracellular] + pmet_HMR_3409 [mitochondria] → 9 acetyl-CoA [mitochondria] + 6 FADH2 [mitochondria] + 8 H+ [mitochondria] + 8 NADH [mitochondria]
   Genes: HADHA

180. (No5) (HMR_3409No5)
   1.4468e-05 prot_P11310 [extracellular] + pmet_HMR_3409 [mitochondria] → 9 acetyl-CoA [mitochondria] + 6 FADH2 [mitochondria] + 8 H+ [mitochondria] + 8 NADH [mitochondria]
   Genes: ACADM

181. (No6) (HMR_3409No6)
   4.9017e-08 prot_P30084 [extracellular] + pmet_HMR_3409 [mitochondria] → 9 acetyl-CoA [mitochondria] + 6 FADH2 [mitochondria] + 8 H+ [mitochondria] + 8 NADH [mitochondria]
   Genes: ECHS1

182. (No7) (HMR_3409No7)
   1.8769e-05 prot_P55084 [extracellular] + pmet_HMR_3409 [mitochondria] → 9 acetyl-CoA [mitochondria] + 6 FADH2 [mitochondria] + 8 H+ [mitochondria] + 8 NADH [mitochondria]
   Genes: HADHB

183. (No8) (HMR_3409No8)
   1.223e-06 prot_Q16836 [extracellular] + pmet_HMR_3409 [mitochondria] → 9 acetyl-CoA [mitochondria] + 6 FADH2 [mitochondria] + 8 H+ [mitochondria] + 8 NADH [mitochondria]
   Genes: HADH

184. (No9) (HMR_3409No9)
   1.8769e-05 prot_P42765 [extracellular] + pmet_HMR_3409 [mitochondria] → 9 acetyl-CoA [mitochondria] + 6 FADH2 [mitochondria] + 8 H+ [mitochondria] + 8 NADH [mitochondria]
   Genes: ACAA2

185. (No10) (HMR_3409No10)
   2.8637e-08 prot_Q9H845 [extracellular] + pmet_HMR_3409 [mitochondria] → 9 acetyl-CoA [mitochondria] + 6 FADH2 [mitochondria] + 8 H+ [mitochondria] + 8 NADH [mitochondria]
   Genes: ACAD9

186. (arm) (arm_HMR_3411)
   9-eicosenoyl-CoA + 9 CoA + 8 FAD + 9 H2O + 9 NAD+ → pmet_HMR_3411  (mitochondria)
   Genes: ACAA1 or HSD17B10 or ACADVL or HADHA or ACADM or ECHS1 or HADHB or HADH or ACAA2 or ACAD9

187. (No1) (HMR_3411No1)
   1.8769e-05 prot_P09110 [extracellular] + pmet_HMR_3411 [mitochondria] → 10 acetyl-CoA [mitochondria] + 8 FADH2 [mitochondria] + 9 H+ [mitochondria] + 9 NADH [mitochondria]
   Genes: ACAA1

188. (No2) (HMR_3411No2)
   1.3759e-06 prot_Q99714 [extracellular] + pmet_HMR_3411 [mitochondria] → 10 acetyl-CoA [mitochondria] + 8 FADH2 [mitochondria] + 9 H+ [mitochondria] + 9 NADH [mitochondria]
   Genes: HSD17B10

189. (No3) (HMR_3411No3)
   6.825e-06 prot_P49748 [extracellular] + pmet_HMR_3411 [mitochondria] → 10 acetyl-CoA [mitochondria] + 8 FADH2 [mitochondria] + 9 H+ [mitochondria] + 9 NADH [mitochondria]
   Genes: ACADVL

190. (No4) (HMR_3411No4)
   2.3837e-06 prot_P40939 [extracellular] + pmet_HMR_3411 [mitochondria] → 10 acetyl-CoA [mitochondria] + 8 FADH2 [mitochondria] + 9 H+ [mitochondria] + 9 NADH [mitochondria]
   Genes: HADHA

191. (No5) (HMR_3411No5)
   1.4468e-05 prot_P11310 [extracellular] + pmet_HMR_3411 [mitochondria] → 10 acetyl-CoA [mitochondria] + 8 FADH2 [mitochondria] + 9 H+ [mitochondria] + 9 NADH [mitochondria]
   Genes: ACADM

192. (No6) (HMR_3411No6)
   4.9017e-08 prot_P30084 [extracellular] + pmet_HMR_3411 [mitochondria] → 10 acetyl-CoA [mitochondria] + 8 FADH2 [mitochondria] + 9 H+ [mitochondria] + 9 NADH [mitochondria]
   Genes: ECHS1

193. (No7) (HMR_3411No7)
   1.8769e-05 prot_P55084 [extracellular] + pmet_HMR_3411 [mitochondria] → 10 acetyl-CoA [mitochondria] + 8 FADH2 [mitochondria] + 9 H+ [mitochondria] + 9 NADH [mitochondria]
   Genes: HADHB

194. (No8) (HMR_3411No8)
   1.3759e-06 prot_Q16836 [extracellular] + pmet_HMR_3411 [mitochondria] → 10 acetyl-CoA [mitochondria] + 8 FADH2 [mitochondria] + 9 H+ [mitochondria] + 9 NADH [mitochondria]
   Genes: HADH

195. (No9) (HMR_3411No9)
   1.8769e-05 prot_P42765 [extracellular] + pmet_HMR_3411 [mitochondria] → 10 acetyl-CoA [mitochondria] + 8 FADH2 [mitochondria] + 9 H+ [mitochondria] + 9 NADH [mitochondria]
   Genes: ACAA2

196. (No10) (HMR_3411No10)
   2.8637e-08 prot_Q9H845 [extracellular] + pmet_HMR_3411 [mitochondria] → 10 acetyl-CoA [mitochondria] + 8 FADH2 [mitochondria] + 9 H+ [mitochondria] + 9 NADH [mitochondria]
   Genes: ACAD9

197. (arm) (arm_HMR_3413)
   (8Z,11Z)-eicosadienoyl-CoA + 9 CoA + 7 FAD + 9 H2O + 9 NAD+ → pmet_HMR_3413  (mitochondria)
   Genes: ACAA1 or HSD17B10 or ACADVL or HADHA or ACADM or ECHS1 or HADHB or HADH or ACAA2 or ACAD9

198. (No1) (HMR_3413No1)
   1.8769e-05 prot_P09110 [extracellular] + pmet_HMR_3413 [mitochondria] → 10 acetyl-CoA [mitochondria] + 7 FADH2 [mitochondria] + 9 H+ [mitochondria] + 9 NADH [mitochondria]
   Genes: ACAA1

199. (No2) (HMR_3413No2)
   1.3759e-06 prot_Q99714 [extracellular] + pmet_HMR_3413 [mitochondria] → 10 acetyl-CoA [mitochondria] + 7 FADH2 [mitochondria] + 9 H+ [mitochondria] + 9 NADH [mitochondria]
   Genes: HSD17B10

200. (No3) (HMR_3413No3)
   6.825e-06 prot_P49748 [extracellular] + pmet_HMR_3413 [mitochondria] → 10 acetyl-CoA [mitochondria] + 7 FADH2 [mitochondria] + 9 H+ [mitochondria] + 9 NADH [mitochondria]
   Genes: ACADVL

201. (No4) (HMR_3413No4)
   2.3837e-06 prot_P40939 [extracellular] + pmet_HMR_3413 [mitochondria] → 10 acetyl-CoA [mitochondria] + 7 FADH2 [mitochondria] + 9 H+ [mitochondria] + 9 NADH [mitochondria]
   Genes: HADHA

202. (No5) (HMR_3413No5)
   1.4468e-05 prot_P11310 [extracellular] + pmet_HMR_3413 [mitochondria] → 10 acetyl-CoA [mitochondria] + 7 FADH2 [mitochondria] + 9 H+ [mitochondria] + 9 NADH [mitochondria]
   Genes: ACADM

203. (No6) (HMR_3413No6)
   4.9017e-08 prot_P30084 [extracellular] + pmet_HMR_3413 [mitochondria] → 10 acetyl-CoA [mitochondria] + 7 FADH2 [mitochondria] + 9 H+ [mitochondria] + 9 NADH [mitochondria]
   Genes: ECHS1

204. (No7) (HMR_3413No7)
   1.8769e-05 prot_P55084 [extracellular] + pmet_HMR_3413 [mitochondria] → 10 acetyl-CoA [mitochondria] + 7 FADH2 [mitochondria] + 9 H+ [mitochondria] + 9 NADH [mitochondria]
   Genes: HADHB

205. (No8) (HMR_3413No8)
   1.3759e-06 prot_Q16836 [extracellular] + pmet_HMR_3413 [mitochondria] → 10 acetyl-CoA [mitochondria] + 7 FADH2 [mitochondria] + 9 H+ [mitochondria] + 9 NADH [mitochondria]
   Genes: HADH

206. (No9) (HMR_3413No9)
   1.8769e-05 prot_P42765 [extracellular] + pmet_HMR_3413 [mitochondria] → 10 acetyl-CoA [mitochondria] + 7 FADH2 [mitochondria] + 9 H+ [mitochondria] + 9 NADH [mitochondria]
   Genes: ACAA2

207. (No10) (HMR_3413No10)
   2.8637e-08 prot_Q9H845 [extracellular] + pmet_HMR_3413 [mitochondria] → 10 acetyl-CoA [mitochondria] + 7 FADH2 [mitochondria] + 9 H+ [mitochondria] + 9 NADH [mitochondria]
   Genes: ACAD9

208. (arm) (arm_HMR_3414)
   (5Z,8Z,11Z)-eicosatrienoyl-CoA + 9 CoA + 6 FAD + 9 H2O + 9 NAD+ → pmet_HMR_3414  (mitochondria)
   Genes: ACAA1 or HSD17B10 or ACADVL or HADHA or ACADM or ECHS1 or HADHB or HADH or ACAA2 or ACAD9

209. (No1) (HMR_3414No1)
   1.8769e-05 prot_P09110 [extracellular] + pmet_HMR_3414 [mitochondria] → 10 acetyl-CoA [mitochondria] + 6 FADH2 [mitochondria] + 9 H+ [mitochondria] + 9 NADH [mitochondria]
   Genes: ACAA1